Organism: Secale cereale
Source: MapMan bin assignment (PLAZA 5.0)

Genes assigned to this bin (1):
- GWHGASIY031824

MapMan bin: Solute transport > carrier-mediated transport > phosphate transporter (PHT2)
Identifier: 24.2.17
Parent bin: Solute transport > carrier-mediated transport
